Purine metabolism - Chondrocystis sp. NIES-4102
KEGG pathway chon00230
Organism: Chondrocystis sp. NIES-4102 (Prokaryotes > Bacteria > Cyanobacteriota > Chondrocystis)
Derived from the reference map by orthology, which does not show that the pathway is active here.
Class: Metabolism > Nucleotide metabolism

## De novo purine biosynthesis, PRPP + glutamine => IMP (module M00048, complete in this genome)
Step 1: 5-Phospho-alpha-D-ribose 1-diphosphate + L-Glutamine => 5-Phosphoribosylamine. 5-Phosphoribosylamine + Diphosphate + L-Glutamate <=> L-Glutamine + 5-Phospho-alpha-D-ribose 1-diphosphate + H2O (R01072, EC 2.4.2.14). Catalysed by amidophosphoribosyltransferase: NIES4102_05830.
Step 2: 5-Phosphoribosylamine => 5'-Phosphoribosylglycinamide. ATP + 5-Phosphoribosylamine + Glycine <=> ADP + Orthophosphate + 5'-Phosphoribosylglycinamide (R04144, EC 6.3.4.13). Catalysed by phosphoribosylamine---glycine ligase: NIES4102_29390.
Step 3: 5'-Phosphoribosylglycinamide => 5'-Phosphoribosyl-N-formylglycinamide. 10-Formyltetrahydrofolate + 5'-Phosphoribosylglycinamide <=> Tetrahydrofolate + 5'-Phosphoribosyl-N-formylglycinamide (R04325, EC 2.1.2.2). Catalysed by phosphoribosylglycinamide formyltransferase 1: NIES4102_31940. Alternatively: Formate + ATP + 5'-Phosphoribosylglycinamide <=> ADP + Orthophosphate + 5'-Phosphoribosyl-N-formylglycinamide (R06974, EC 6.3.1.21). Catalysed by phosphoribosylglycinamide formyltransferase 2: NIES4102_36800.
Step 4: 5'-Phosphoribosyl-N-formylglycinamide => 2-(Formamido)-N1-(5'-phosphoribosyl)acetamidine. ATP + 5'-Phosphoribosyl-N-formylglycinamide + L-Glutamine + H2O <=> ADP + Orthophosphate + 2-(Formamido)-N1-(5'-phosphoribosyl)acetamidine + L-Glutamate (R04463, EC 6.3.5.3). Catalysed by phosphoribosylformylglycinamidine synthase subunit PurS: NIES4102_14150; phosphoribosylformylglycinamidine synthase subunit PurQ / glutaminase: NIES4102_14140; phosphoribosylformylglycinamidine synthase subunit PurL: NIES4102_05820.
Step 5: 2-(Formamido)-N1-(5'-phosphoribosyl)acetamidine => Aminoimidazole ribotide. ATP + 2-(Formamido)-N1-(5'-phosphoribosyl)acetamidine <=> ADP + Orthophosphate + Aminoimidazole ribotide (R04208, EC 6.3.3.1). Catalysed by phosphoribosylformylglycinamidine cyclo-ligase: NIES4102_13630, NIES4102_13640.
Step 6: Aminoimidazole ribotide => 5-Carboxyamino-1-(5-phospho-D-ribosyl)imidazole. ATP + Aminoimidazole ribotide + HCO3- <=> ADP + Orthophosphate + 5-Carboxyamino-1-(5-phospho-D-ribosyl)imidazole (R07404, EC 6.3.4.18). Catalysed by 5-(carboxyamino)imidazole ribonucleotide synthase: NIES4102_28490.
Step 7: 5-Carboxyamino-1-(5-phospho-D-ribosyl)imidazole <=> 1-(5-Phospho-D-ribosyl)-5-amino-4-imidazolecarboxylate (R07405, EC 5.4.99.18). Catalysed by 5-(carboxyamino)imidazole ribonucleotide mutase: purE (NIES4102_32490).
Step 8: 1-(5-Phospho-D-ribosyl)-5-amino-4-imidazolecarboxylate <=> 1-(5'-Phosphoribosyl)-5-amino-4-(N-succinocarboxamide)-imidazole. ATP + 1-(5-Phospho-D-ribosyl)-5-amino-4-imidazolecarboxylate + L-Aspartate <=> ADP + Orthophosphate + 1-(5'-Phosphoribosyl)-5-amino-4-(N-succinocarboxamide)-imidazole (R04591, EC 6.3.2.6). Catalysed by phosphoribosylaminoimidazole-succinocarboxamide synthase: NIES4102_06740.
Step 9: 1-(5'-Phosphoribosyl)-5-amino-4-(N-succinocarboxamide)-imidazole <=> 1-(5'-Phosphoribosyl)-5-amino-4-imidazolecarboxamide. 1-(5'-Phosphoribosyl)-5-amino-4-(N-succinocarboxamide)-imidazole <=> Fumarate + 1-(5'-Phosphoribosyl)-5-amino-4-imidazolecarboxamide (R04559, EC 4.3.2.2). Catalysed by adenylosuccinate lyase: NIES4102_18060.
Step 10: 1-(5'-Phosphoribosyl)-5-amino-4-imidazolecarboxamide => 1-(5'-Phosphoribosyl)-5-formamido-4-imidazolecarboxamide. 10-Formyltetrahydrofolate + 1-(5'-Phosphoribosyl)-5-amino-4-imidazolecarboxamide <=> Tetrahydrofolate + 1-(5'-Phosphoribosyl)-5-formamido-4-imidazolecarboxamide (R04560, EC 2.1.2.3). Catalysed by phosphoribosylaminoimidazolecarboxamide formyltransferase / IMP cyclohydrolase: purH (NIES4102_16270).
Step 11: 1-(5'-Phosphoribosyl)-5-formamido-4-imidazolecarboxamide <=> IMP. IMP + H2O <=> 1-(5'-Phosphoribosyl)-5-formamido-4-imidazolecarboxamide (R01127, EC 3.5.4.10). Catalysed by phosphoribosylaminoimidazolecarboxamide formyltransferase / IMP cyclohydrolase: purH.

## Guanine ribonucleotide biosynthesis, IMP => GDP,GTP (module M00050, complete in this genome)
Step 1: IMP => Xanthosine 5'-phosphate. IMP + NAD+ + H2O <=> Xanthosine 5'-phosphate + NADH + H+ (R01130, EC 1.1.1.205). Catalysed by IMP dehydrogenase: guaB (NIES4102_29350).
Step 2: Xanthosine 5'-phosphate => GMP. ATP + Xanthosine 5'-phosphate + Ammonia <=> AMP + Diphosphate + GMP (R01230, EC 6.3.5.2). Catalysed by GMP synthase (glutamine-hydrolysing): guaA (NIES4102_38540). Alternatively: ATP + Xanthosine 5'-phosphate + L-Glutamine + H2O <=> AMP + Diphosphate + GMP + L-Glutamate (R01231, EC 6.3.5.2). Catalysed by GMP synthase (glutamine-hydrolysing): guaA.
Step 3: GMP <=> GDP. ATP + GMP <=> ADP + GDP (R00332, EC 2.7.4.8). Catalysed by guanylate kinase: NIES4102_18680.
Step 4: GDP <=> GTP. ATP + GDP <=> ADP + GTP (R00330, EC 2.7.4.6). Catalysed by nucleoside-diphosphate kinase: ndk (NIES4102_10220).

## Adenine ribonucleotide biosynthesis, IMP => ADP,ATP (module M00049, complete in this genome)
Step 1: IMP => N6-(1,2-Dicarboxyethyl)-AMP. GTP + IMP + L-Aspartate <=> GDP + Orthophosphate + N6-(1,2-Dicarboxyethyl)-AMP (R01135, EC 6.3.4.4). Catalysed by adenylosuccinate synthase: NIES4102_36480.
Step 2: N6-(1,2-Dicarboxyethyl)-AMP => AMP. N6-(1,2-Dicarboxyethyl)-AMP <=> Fumarate + AMP (R01083, EC 4.3.2.2). Catalysed by adenylosuccinate lyase: NIES4102_18060.
Step 3: AMP <=> ADP. ATP + AMP <=> 2 ADP (R00127, EC 2.7.4.3). Catalysed by adenylate kinase: adk (NIES4102_20610).
Step 4: ADP <=> ATP. ATP + NDP <=> ADP + Nucleoside triphosphate (R00331, EC 2.7.4.6). Catalysed by nucleoside-diphosphate kinase: ndk.

## Deoxyribonucleotide biosynthesis, ADP/GDP/CDP/UDP => dATP/dGTP/dCTP/dUTP (module M00053, complete in this genome)
Step 1: ADP => dADP. dADP + Thioredoxin disulfide + H2O <=> Thioredoxin + ADP (R02017, EC 1.17.4.1). Catalysed by ribonucleoside-diphosphate reductase alpha chain: NIES4102_32270; ribonucleoside-diphosphate reductase beta chain: NIES4102_01640.
Step 2: dADP <=> dATP. ATP + dADP <=> ADP + dATP (R01137, EC 2.7.4.6). Catalysed by nucleoside-diphosphate kinase: ndk.
Step 3: New starting compound: GDP => dGDP. dGDP + Thioredoxin disulfide + H2O <=> GDP + Thioredoxin (R02019, EC 1.17.4.1). Catalysed by ribonucleoside-diphosphate reductase alpha chain: NIES4102_32270; ribonucleoside-diphosphate reductase beta chain: NIES4102_01640.
Step 4: dGDP <=> dGTP. ATP + dGDP <=> ADP + dGTP (R01857, EC 2.7.4.6). Catalysed by nucleoside-diphosphate kinase: ndk.
Step 5: New starting compound: CDP => dCDP. dCDP + Thioredoxin disulfide + H2O <=> Thioredoxin + CDP (R02024, EC 1.17.4.1). Catalysed by ribonucleoside-diphosphate reductase alpha chain: NIES4102_32270; ribonucleoside-diphosphate reductase beta chain: NIES4102_01640.
Step 6: dCDP => dCTP. ATP + dCDP <=> ADP + dCTP (R02326, EC 2.7.4.6). Catalysed by nucleoside-diphosphate kinase: ndk.
Step 7: New starting compound: UDP => dUDP. dUDP + Thioredoxin disulfide + H2O <=> Thioredoxin + UDP (R02018, EC 1.17.4.1). Catalysed by ribonucleoside-diphosphate reductase alpha chain: NIES4102_32270; ribonucleoside-diphosphate reductase beta chain: NIES4102_01640.
Step 8: dUDP => dUTP. ATP + dUDP <=> ADP + dUTP (R02331, EC 2.7.4.6). Catalysed by nucleoside-diphosphate kinase: ndk.

## Adenine ribonucleotide degradation, AMP => Urate (module M00958, partly present)
Step 1: AMP => IMP. Reaction R00181. No gene is listed for this step.
Step 2: IMP => Inosine. IMP + H2O <=> Inosine + Orthophosphate (R01126, EC 3.1.3.5). Catalysed by 5'/3'-nucleotidase: NIES4102_02600, NIES4102_20770.
Step 3: From the substrate of step 1: AMP => Adenosine. AMP + H2O <=> Adenosine + Orthophosphate (R00183, EC 3.1.3.5). Catalysed by 5'/3'-nucleotidase: NIES4102_02600, NIES4102_20770.
Step 4: Adenosine => Inosine. Adenosine + H2O <=> Inosine + Ammonia (R01560, EC 3.5.4.4). Catalysed by purine-nucleoside/S-methyl-5'-thioadenosine phosphorylase / adenosine deaminase: NIES4102_10480.
Step 5: Inosine <=> Hypoxanthine. Inosine + Orthophosphate <=> Hypoxanthine + alpha-D-Ribose 1-phosphate (R01863, EC 2.4.2.1). Catalysed by purine-nucleoside/S-methyl-5'-thioadenosine phosphorylase / adenosine deaminase: NIES4102_10480.
Step 6: Hypoxanthine => Xanthine. Reaction R01768 or R01769. No gene is listed for this step.
Step 7: Xanthine => Urate. Reaction R02103 or R02107. No gene is listed for this step.

## Guanine ribonucleotide degradation, GMP => Urate (module M00959, partly present)
Step 1: GMP => Guanosine. GMP + H2O <=> Guanosine + Orthophosphate (R01227, EC 3.1.3.5). Catalysed by 5'/3'-nucleotidase: NIES4102_02600, NIES4102_20770.
Step 2: Guanosine <=> Guanine. Guanosine + Orthophosphate <=> Guanine + alpha-D-Ribose 1-phosphate (R02147, EC 2.4.2.1). Catalysed by purine-nucleoside/S-methyl-5'-thioadenosine phosphorylase / adenosine deaminase: NIES4102_10480.
Step 3: Guanine => Xanthine. Reaction R01676. No gene is listed for this step.
Step 4: Xanthine => Urate. Reaction R02103 or R02107. No gene is listed for this step.

## Further reactions
  5-Hydroxyisourate => 5-Hydroxy-2-oxo-4-ureido-2,5-dihydro-1H-imidazole-5-carboxylate. 5-Hydroxyisourate + H2O <=> 5-Hydroxy-2-oxo-4-ureido-2,5-dihydro-1H-imidazole-5-carboxylate (R06601, EC 3.5.2.17). Catalysed by 5-hydroxyisourate hydrolase: NIES4102_07520.
  5-Hydroxy-2-oxo-4-ureido-2,5-dihydro-1H-imidazole-5-carboxylate => (S)-Allantoin. 5-Hydroxy-2-oxo-4-ureido-2,5-dihydro-1H-imidazole-5-carboxylate <=> (S)-Allantoin + CO2 (R06604, EC 4.1.1.97). Catalysed by 2-oxo-4-hydroxy-4-carboxy-5-ureidoimidazoline decarboxylase: NIES4102_07540.
  D-Ribose 5-phosphate => 5-Phospho-alpha-D-ribose 1-diphosphate. ATP + D-Ribose 5-phosphate <=> AMP + 5-Phospho-alpha-D-ribose 1-diphosphate (R01049, EC 2.7.6.1). Catalysed by ribose-phosphate pyrophosphokinase: NIES4102_30190.
  1-(5'-Phosphoribosyl)-5-amino-4-imidazolecarboxamide <=> 5-Amino-4-imidazolecarboxyamide. 1-(5'-Phosphoribosyl)-5-amino-4-imidazolecarboxamide + Diphosphate <=> 5-Amino-4-imidazolecarboxyamide + 5-Phospho-alpha-D-ribose 1-diphosphate (R04378, EC 2.4.2.7). Catalysed by adenine phosphoribosyltransferase: NIES4102_05090.
  dAMP <=> dADP. ATP + dAMP <=> ADP + dADP (R01547, EC 2.7.4.3). Catalysed by adenylate kinase: adk.
  dAMP <=> Deoxyadenosine. dAMP + H2O <=> Deoxyadenosine + Orthophosphate (R02088, EC 3.1.3.5). Catalysed by 5'/3'-nucleotidase: NIES4102_02600, NIES4102_20770.
  AMP <=> Adenine. AMP + Diphosphate <=> Adenine + 5-Phospho-alpha-D-ribose 1-diphosphate (R00190, EC 2.4.2.7). Catalysed by adenine phosphoribosyltransferase: NIES4102_05090.
  Adenosine <=> Adenine. Adenosine + Orthophosphate <=> Adenine + alpha-D-Ribose 1-phosphate (R01561, EC 2.4.2.1). Catalysed by purine-nucleoside/S-methyl-5'-thioadenosine phosphorylase / adenosine deaminase: NIES4102_10480.
  Xanthosine 5'-phosphate => Xanthosine. Xanthosine 5'-phosphate + H2O <=> Xanthosine + Orthophosphate (R02719, EC 3.1.3.5). Catalysed by 5'/3'-nucleotidase: NIES4102_02600, NIES4102_20770.
  Urea => HCO3- + Ammonia. Urea + 2 H2O <=> HCO3- + 2 Ammonia (R13420, EC 3.5.1.5). Catalysed by urease subunit alpha: ureC (NIES4102_25530); urease subunit beta: ureB (NIES4102_38960); urease subunit gamma: ureA (NIES4102_38950).
  ADP => P1,P4-Bis(5'-adenosyl)tetraphosphate. ADP + ATP <=> Orthophosphate + P1,P4-Bis(5'-adenosyl)tetraphosphate (R00126, EC 2.7.7.53). Catalysed by sulfate adenylyltransferase (ADP) / ATP adenylyltransferase: NIES4102_34520.
  P1,P4-Bis(5'-adenosyl)tetraphosphate => ATP. P1,P4-Bis(5'-adenosyl)tetraphosphate + H2O <=> ATP + AMP (R00184, EC 3.6.1.17). Catalysed by bis(5'-nucleosidyl)-tetraphosphatase: rppH (NIES4102_21770).
  ATP => 3',5'-Cyclic AMP. ATP <=> 3',5'-Cyclic AMP + Diphosphate (R00089, EC 4.6.1.1). Catalysed by adenylate cyclase: NIES4102_27130, NIES4102_27590.
  dGTP => dGMP. dGTP + H2O <=> dGMP + Diphosphate (R01855, EC 3.6.1.-). Catalysed by XTP/dITP diphosphohydrolase: NIES4102_30410.
  dGMP <=> Deoxyguanosine. dGMP + H2O <=> Deoxyguanosine + Orthophosphate (R01968, EC 3.1.3.5). Catalysed by 5'/3'-nucleotidase: NIES4102_02600, NIES4102_20770.
  dGMP <=> dGDP. ATP + dGMP <=> ADP + dGDP (R02090, EC 2.7.4.8). Catalysed by guanylate kinase: NIES4102_18680.
  N6-Succino-2-amino-2'-deoxyadenylate => dZMP. N6-Succino-2-amino-2'-deoxyadenylate <=> dZMP + Fumarate (R12851, EC 4.3.2.2). Catalysed by adenylosuccinate lyase: NIES4102_18060.
  dZMP => dZDP. dZMP + ATP <=> dZDP + ADP (R12852, EC 2.7.4.8). Catalysed by guanylate kinase: NIES4102_18680.
  dZDP => dZTP. dZDP + ATP <=> dZTP + ADP (R12853, EC 2.7.4.6). Catalysed by nucleoside-diphosphate kinase: ndk.
  dGTP => Deoxyguanosine. dGTP + H2O <=> Deoxyguanosine + Triphosphate (R01856, EC 3.1.5.1). Catalysed by dGTPase: NIES4102_24220.
  GTP => Guanosine 3'-diphosphate 5'-triphosphate. ATP + GTP <=> AMP + Guanosine 3'-diphosphate 5'-triphosphate (R00429, EC 2.7.6.5). Catalysed by GTP diphosphokinase / guanosine-3',5'-bis(diphosphate) 3'-diphosphatase: NIES4102_30490.
  Guanosine 3'-diphosphate 5'-triphosphate <=> Guanosine 3',5'-bis(diphosphate). Guanosine 3'-diphosphate 5'-triphosphate + H2O <=> Guanosine 3',5'-bis(diphosphate) + Orthophosphate (R03409, EC 3.6.1.11, 3.6.1.40). Catalysed by exopolyphosphatase / guanosine-5'-triphosphate,3'-diphosphate pyrophosphatase: ppx (NIES4102_25100).
  Guanosine 3',5'-bis(diphosphate) <=> GDP. Guanosine 3',5'-bis(diphosphate) + H2O <=> GDP + Diphosphate (R00336, EC 3.1.7.2). Catalysed by GTP diphosphokinase / guanosine-3',5'-bis(diphosphate) 3'-diphosphatase: NIES4102_30490.
  GTP => 3',5'-Cyclic GMP. GTP <=> 3',5'-Cyclic GMP + Diphosphate (R00434, EC 4.6.1.1). Catalysed by adenylate cyclase: NIES4102_27130, NIES4102_27590.
  GTP => P1,P4-Bis(5'-guanosyl) tetraphosphate. P1,P4-Bis(5'-guanosyl) tetraphosphate + H2O <=> GTP + GMP (R01232, EC 3.6.1.17). Catalysed by bis(5'-nucleosidyl)-tetraphosphatase: rppH.
  IDP <=> ITP. ATP + IDP <=> ADP + ITP (R00722, EC 2.7.4.6). Catalysed by nucleoside-diphosphate kinase: ndk.
  ITP => IMP. ITP + H2O <=> IMP + Diphosphate (R00720, EC 3.6.1.66). Catalysed by XTP/dITP diphosphohydrolase: NIES4102_30410.
  ADP-ribose => D-Ribose 5-phosphate. ADP-ribose + H2O <=> AMP + D-Ribose 5-phosphate (R01054, EC 3.6.1.13, 3.6.1.-). Catalysed by ADP-ribose diphosphatase: NIES4102_05230.
  alpha-D-Ribose 1-phosphate <=> D-Ribose 5-phosphate (R01057, EC 5.4.2.2). Catalysed by phosphoglucomutase: NIES4102_27400.
  P1,P4-Bis(5'-xanthosyl) tetraphosphate => XTP. P1,P4-Bis(5'-xanthosyl) tetraphosphate + H2O <=> XTP + Xanthosine 5'-phosphate (R02805, EC 3.6.1.17). Catalysed by bis(5'-nucleosidyl)-tetraphosphatase: rppH.
  XTP => Xanthosine 5'-phosphate. XTP + H2O <=> Xanthosine 5'-phosphate + Diphosphate (R02720, EC 3.6.1.66). Catalysed by XTP/dITP diphosphohydrolase: NIES4102_30410.
  dIDP <=> dITP. ATP + dIDP <=> ADP + dITP (R03530, EC 2.7.4.6). Catalysed by nucleoside-diphosphate kinase: ndk.
  dITP => 2'-Deoxyinosine 5'-phosphate. dITP + H2O <=> 2'-Deoxyinosine 5'-phosphate + Diphosphate (R03531, EC 3.6.1.66). Catalysed by XTP/dITP diphosphohydrolase: NIES4102_30410.
  3'-AMP => Adenosine. 3'-AMP + H2O <=> Adenosine + Orthophosphate (R01562, EC 3.1.3.6). Catalysed by 5'/3'-nucleotidase: NIES4102_02600, NIES4102_20770.
  Guanosine 3'-phosphate => Guanosine. Guanosine 3'-phosphate + H2O <=> Guanosine + Orthophosphate (R02148, EC 3.1.3.6). Catalysed by 5'/3'-nucleotidase: NIES4102_02600, NIES4102_20770.
  Sulfate => Adenylyl sulfate. ATP + Sulfate <=> Diphosphate + Adenylyl sulfate (R00529, EC 2.7.7.4). Catalysed by sulfate adenylyltransferase: sat (NIES4102_37050).
  Adenylyl sulfate => 3'-Phosphoadenylyl sulfate. ATP + Adenylyl sulfate <=> ADP + 3'-Phosphoadenylyl sulfate (R00509, EC 2.7.1.25). Catalysed by adenylylsulfate kinase: NIES4102_12620.
  Adenylyl sulfate => P1,P4-Bis(5'-adenosyl)tetraphosphate. Adenylyl sulfate + ATP <=> Sulfate + P1,P4-Bis(5'-adenosyl)tetraphosphate (R01618, EC 2.7.7.53). Catalysed by sulfate adenylyltransferase (ADP) / ATP adenylyltransferase: NIES4102_34520.

## Modules complete in this genome
  De novo purine biosynthesis, PRPP + glutamine => IMP (M00048)
  Adenine ribonucleotide biosynthesis, IMP => ADP,ATP (M00049)
  Guanine ribonucleotide biosynthesis, IMP => GDP,GTP (M00050)
  Deoxyribonucleotide biosynthesis, ADP/GDP/CDP/UDP => dATP/dGTP/dCTP/dUTP (M00053)
  PRPP biosynthesis, ribose-5P => PRPP (M00005)
